# Solute transport > carrier-mediated transport > fatty acid transporter (FAX)

Organism: Cardamine hirsuta
Source: MapMan bin assignment (PLAZA 5.0)

Genes assigned to this bin (4):
- CARHR040840
- CARHR096270
- CARHR098710
- CARHR115050

Identifier: 24.2.21
Parent bin: Solute transport > carrier-mediated transport
